Propanoyl-CoA degradation in Acidovorax carolinensis

Class: Metabolic intermediate metabolism. Proteins placed by automatic annotation (unreviewed entries).

Sub-pathway: succinyl-CoA from propanoyl-CoA
Step 1 of 3: propionyl-CoA carboxylase (EC 6.4.1.3). Genes: CBP34_09325 (A0A240U327), CBP36_09415 (A0A240UC24)
  propanoyl-CoA + hydrogencarbonate + ATP = (S)-methylmalonyl-CoA + ADP + phosphate + H(+) [RHEA:23720]
